Menaquinone biosynthesis in Salibaculum griseiflavum

Class: Quinol/quinone metabolism. Proteins placed by automatic annotation (unreviewed entries).

Sub-pathway: menaquinol from 1,4-dihydroxy-2-naphthoate
Step 2 of 2: demethylmenaquinone methyltransferase (EC 2.1.1.163); 2-methoxy-6-polyprenyl-1,4-benzoquinol methylase (EC 2.1.1.201). Genes: ubiE (DFK10_08740, A0A2V1P6V2)
  a 2-demethylmenaquinol + S-adenosyl-L-methionine = a menaquinol + S-adenosyl-L-homocysteine + H(+) [RHEA:42640]
  a 2-methoxy-6-(all-trans-polyprenyl)benzene-1,4-diol + S-adenosyl-L-methionine = a 5-methoxy-2-methyl-3-(all-trans-polyprenyl)benzene-1,4-diol + S-adenosyl-L-homocysteine + H(+) [RHEA:28286]
